Organism: Gossypium raimondii
Source: PlantGSEA

Genes (30):
Gorai.003G008200 Gorai.005G030300 Gorai.005G155900 Gorai.011G077400 Gorai.013G180500 Gorai.006G240500 Gorai.006G131000 Gorai.001G182400 Gorai.001G112000 Gorai.006G223300 Gorai.008G162700 Gorai.001G191100 Gorai.002G232300 Gorai.013G003000 Gorai.011G093700 Gorai.007G159200 Gorai.005G245000 Gorai.013G011700 Gorai.011G214400 Gorai.001G132500 Gorai.003G042700 Gorai.012G029300 Gorai.002G268100 Gorai.002G052100 Gorai.007G022300
Gorai.007G297300 Gorai.004G180300 Gorai.009G103700 Gorai.007G202700 Gorai.007G074200

Gene list: MIRBASE_MIR7492
Predicted targets of miR7492
